IGLV3-9: predicted functional interactions
Reactome functional interaction network. Organism: Homo sapiens.

IGLV3-9 has a predicted functional interaction (classifier score) with CD79A (0.96), FCRL5 (0.98), IGHA1 (0.98), IGHA2 (0.98), IGHG1 (0.97), IGHG2 (0.99), IGHG3 (0.97), IGHG4 (0.96), IGHJ1 (0.90), IGHM (0.93), IGHV1-18 (1.00), IGHV1-2 (0.98), IGHV1-24 (0.99), IGHV1-3 (0.92), IGHV1-45 (0.94), IGHV1-46 (1.00), IGHV1-58 (0.97), IGHV1-69 (0.98), IGHV1-69D (0.98), IGHV2-26 (0.97), IGHV2-5 (1.00), IGHV2-70 (0.96), IGHV3-11 (1.00), IGHV3-13 (0.97), IGHV3-15 (1.00), IGHV3-20 (0.96), IGHV3-21 (1.00), IGHV3-23 (1.00), IGHV3-30 (1.00), IGHV3-33 (1.00), IGHV3-43 (0.98), IGHV3-48 (1.00), IGHV3-49 (1.00), IGHV3-53 (1.00), IGHV3-64 (0.94), IGHV3-66 (0.99), IGHV3-7 (0.98), IGHV3-72 (0.97), IGHV3-73 (0.97), IGHV3-74 (1.00), IGHV4-28 (1.00), IGHV4-31 (0.99), IGHV4-34 (1.00), IGHV4-39 (1.00), IGHV4-4 (0.96), IGHV4-59 (1.00), IGHV4-61 (0.99), IGHV5-51 (1.00), IGHV6-1 (0.99), IGKC (0.99), IGKV1-12 (0.99), IGKV1-13 (0.91), IGKV1-16 (1.00), IGKV1-17 (1.00), IGKV1-27 (1.00), IGKV1-33 (0.98), IGKV1-39 (0.98), IGKV1-5 (1.00), IGKV1-6 (1.00), IGKV1-8 (0.99), IGKV1-9 (1.00), IGKV1D-12 (0.97), IGKV1D-16 (0.96), IGKV1D-17 (0.91), IGKV1D-33 (0.95), IGKV1D-39 (0.98), IGKV1D-43 (0.92), IGKV1D-8 (0.98), IGKV2-24 (0.97), IGKV2-28 (0.98), IGKV2-30 (0.98), IGKV2D-28 (0.89), IGKV2D-29 (0.97), IGKV2D-30 (0.89), IGKV2D-40 (0.96), IGKV3-11 (1.00), IGKV3-15 (1.00), IGKV3-20 (0.97), IGKV3D-11 (0.99), IGKV3D-15 (0.99), IGKV3D-20 (1.00), IGKV3D-7 (0.88), IGKV4-1 (1.00), IGKV5-2 (0.96), IGKV6-21 (0.96), IGKV6D-21 (0.90), IGLC2 (0.98), IGLC3 (1.00), IGLC6 (0.99), IGLC7 (0.98), IGLV1-36 (0.99), IGLV1-40 (1.00), IGLV1-44 (1.00), IGLV1-47 (1.00), IGLV1-51 (1.00), IGLV10-54 (0.89), IGLV2-11 (1.00), IGLV2-14 (0.99), IGLV2-18 (0.97), IGLV2-23 (1.00), IGLV2-8 (1.00), IGLV3-1 (1.00), IGLV3-10 (1.00), IGLV3-12 (0.94), IGLV3-16 (0.96), IGLV3-19 (1.00), IGLV3-21 (1.00), IGLV3-25 (1.00), IGLV3-27 (0.96), IGLV4-60 (0.89), IGLV4-69 (1.00), IGLV5-45 (0.97), IGLV6-57 (1.00), IGLV7-43 (0.96), IGLV7-46 (0.97), IGLV8-61 (0.93), IGLV9-49 (0.95), JCHAIN (0.95), TNFRSF17 (0.90).